Organism: Mus musculus (translated from human by orthology)

Regulation collected from pathway and interaction resources:
1. Foxp3 (Forkhead box protein P3) regulates transcription of [this gene product] [HTRIdb; PMID 20554955]
2. Binding partners, no direction known: Cblb [HINT, HuRI; PMID 31659016]; Dazap2 [HuRI, IntAct; PMID 21516116, 25416956]; Dnm1 [BioGRID, DOMINO; PMID 17382318]; Fgfr1op2 [HINT, HuRI; PMID 35914814]; Gfap [HINT, HuRI; PMID 35914814]; Spry2 [HuRI, IntAct; PMID 21516116, 25416956]; Ubc [HINT, SPIKE; PMID 15159412, 16429130, 17599067, 28607106]

Target: Ubash3a
Identifier: Q3V3E1
Protein name: Ubiquitin-associated and SH3 domain-containing protein A